L-lysine biosynthesis via AAA pathway in Candidatus Nitrosarchaeum limnium BG20

Class: Amino-acid biosynthesis. Proteins placed by automatic annotation (unreviewed entries).

Sub-pathway: L-lysine from L-alpha-aminoadipate (Thermus route)
Step 2 of 5: [amino-group carrier protein]-L-2-aminoadipate 6-kinase (EC 2.7.2.17); [amino-group carrier protein]-L-glutamate 6-kinase (EC 2.7.2.19). Genes: argB (BG20_I0408, S2EK99)
  [amino-group carrier protein]-C-terminal-N-(1,4-dicarboxybutan-1-yl)-L-glutamine + ATP = [amino-group carrier protein]-C-terminal-N-(1-carboxy-5-phosphooxy-5-oxopentan-1-yl)-L-glutamine + ADP [RHEA:41944]
  [amino-group carrier protein]-C-terminal-gamma-(L-glutamyl)-L-glutamate + ATP = [amino-group carrier protein]-C-terminal-gamma-(5-phospho-L-glutamyl)-L-glutamate + ADP [RHEA:52632]
Step 3 of 5: [amino-group carrier protein]-6-phospho-L-2-aminoadipate reductase (EC 1.2.1.103); [amino-group carrier protein]-5-phospho-L-glutamate reductase (EC 1.2.1.106). Genes: argC (BG20_I0409, S2E1A4)
  [amino-group carrier protein]-C-terminal-N-(1-carboxy-5-oxopentan-1-yl)-L-glutamine + phosphate + NADP(+) = [amino-group carrier protein]-C-terminal-N-(1-carboxy-5-phosphooxy-5-oxopentan-1-yl)-L-glutamine + NADPH + H(+) [RHEA:41948]
  [amino-group carrier protein]-C-terminal-gamma-(L-glutamyl-5-semialdehyde)-L-glutamate + phosphate + NADP(+) = [amino-group carrier protein]-C-terminal-gamma-(5-phospho-L-glutamyl)-L-glutamate + NADPH + H(+) [RHEA:52668]
Step 4 of 5: [amino group carrier protein]-gamma-(L-lysyl)-L-glutamate aminotransferase (EC 2.6.1.118); [amino-group carrier protein]-gamma-(L-ornithyl)-L-glutamate aminotransferase (EC 2.6.1.124). Genes: argD (BG20_I0407, S2E6K1)
  [amino-group carrier protein]-C-terminal-gamma-(L-lysyl)-L-glutamate + 2-oxoglutarate = [amino-group carrier protein]-C-terminal-N-(1-carboxy-5-oxopentan-1-yl)-L-glutamine + L-glutamate [RHEA:41952]
  [amino-group carrier protein]-C-terminal-gamma-(L-ornithyl)-L-glutamate + 2-oxoglutarate = [amino-group carrier protein]-C-terminal-gamma-(L-glutamyl-5-semialdehyde)-L-glutamate + L-glutamate [RHEA:52672]
Step 5 of 5: [amino group carrier protein]-lysine hydrolase (EC 3.5.1.130); [amino group carrier protein]-ornithine hydrolase (EC 3.5.1.132). Genes: lysK (BG20_I0402, S2E2P6)
  [amino-group carrier protein]-C-terminal-gamma-(L-lysyl)-L-glutamate + H2O = [amino-group carrier protein]-C-terminal-L-glutamate + L-lysine [RHEA:48684]
  [amino-group carrier protein]-C-terminal-gamma-(L-ornithyl)-L-glutamate + H2O = [amino-group carrier protein]-C-terminal-L-glutamate + L-ornithine [RHEA:52676]
